Phosphatidylethanolamine biosynthesis in Actinokineospora bangkokensis

Class: Phospholipid metabolism. Proteins placed by automatic annotation (unreviewed entries).

Sub-pathway: phosphatidylethanolamine from CDP-diacylglycerol
Step 2 of 2: phosphatidylserine decarboxylase (EC 4.1.1.65). Genes: psd (BJP25_02070, A0A1Q9LCT9)
  a 1,2-diacyl-sn-glycero-3-phospho-L-serine + H(+) = a 1,2-diacyl-sn-glycero-3-phosphoethanolamine + CO2 [RHEA:20828]
